One subsystem of EMBL GEMs Bacillus subterraneus MITOT1, a genome-scale metabolic model of Bacillus subterraneus MITOT1: 19 reactions and 19 genes.
The model file names no subsystems; reactions are grouped by the subsystem or pathway that their identifiers have in BiGG, VMH, KEGG or MetaCyc, so a group may be only a fragment of its pathway.

- L-Aspartate + GTP + IMP => N6-(1,2-Dicarboxyethyl)-AMP + GDP + 2 H+ + Phosphate in the cytosol. Adenylosuccinate synthase (EC 6.3.4.4), encoded by WP_044392017.1.
- N6-(1,2-Dicarboxyethyl)-AMP <=> AMP + Fumarate in the cytosol. Adenylsuccinate lyase (EC 4.3.2.2), encoded by WP_044391426.1.
- (S)-2-[5-Amino-1-(5-phospho-D-ribosyl)imidazole-4-carboxamido]succinate <=> 5-Amino-1-(5-Phospho-D-ribosyl)imidazole-4-carboxamide + Fumarate in the cytosol. Adenylosuccinate lyase (EC 4.3.2.2), encoded by WP_044391426.1.
- 10-Formyltetrahydrofolate + 5-Amino-1-(5-Phospho-D-ribosyl)imidazole-4-carboxamide <=> 5-Formamido-1-(5-phospho-D-ribosyl)imidazole-4-carboxamide + 5,6,7,8-Tetrahydrofolate in the cytosol. Phosphoribosylaminoimidazolecarboxamide formyltransferase (EC 2.1.2.3), encoded by WP_044391434.1.
- 10-Formyltetrahydrofolate + N1-(5-Phospho-D-ribosyl)glycinamide <=> N2-Formyl-N1-(5-phospho-D-ribosyl)glycinamide + H+ + 5,6,7,8-Tetrahydrofolate in the cytosol. Phosphoribosylglycinamide formyltransferase (EC 2.1.2.2), encoded by WP_044391433.1.
- 5-amino-1-(5-phospho-D-ribosyl)imidazole + ATP + Bicarbonate => 5-phosphoribosyl-5-carboxyaminoimidazole + ADP + H+ + Phosphate in the cytosol. Phosphoribosylaminoimidazole carboxylase (EC 6.3.4.18), encoded by WP_044391574.1.
- 5-amino-1-(5-phospho-D-ribosyl)imidazole-4-carboxylate <=> 5-phosphoribosyl-5-carboxyaminoimidazole in the cytosol. Phosphoribosylaminoimidazole carboxylase (mutase rxn) (EC 5.4.99.18), encoded by WP_044391574.1.
- L-Aspartate + Carbamoyl phosphate => N-Carbamoyl-L-aspartate + H+ + Phosphate in the cytosol. Aspartate carbamoyltransferase (EC 2.1.3.2), encoded by WP_044395428.1.
- (S)-Dihydroorotate + H2O <=> N-Carbamoyl-L-aspartate + H+ in the cytosol. Dihydroorotase (EC 3.5.2.3), encoded by WP_044395430.1.
- ATP + L-Glutamine + H2O + UTP => ADP + CTP + L-Glutamate + 2 H+ + Phosphate in the cytosol. CTP synthase (glutamine) (EC 6.3.4.2), encoded by WP_044392752.1.
- (S)-Dihydroorotate + O2 => Hydrogen peroxide + Orotate in the cytosol. Dihydoorotic acid dehydrogenase  irreversible (EC 1.3.99.11), encoded by WP_044395435.1 and WP_044395437.1.
- Orotidine 5'-phosphate + Diphosphate <=> Orotate + 5-Phospho-alpha-D-ribose 1-diphosphate in the cytosol. Orotate phosphoribosyltransferase (EC 2.4.2.10), encoded by WP_044395441.1.
- L-Glutamine + H2O + 5-Phospho-alpha-D-ribose 1-diphosphate => L-Glutamate + Diphosphate + 5-Phospho-beta-D-ribosylamine in the cytosol. Glutamine phosphoribosyldiphosphate amidotransferase (EC 2.4.2.14), encoded by WP_044391431.1.
- ATP + Glycine + 5-Phospho-beta-D-ribosylamine <=> ADP + N1-(5-Phospho-D-ribosyl)glycinamide + H+ + Phosphate in the cytosol. Phosphoribosylglycinamide synthase (EC 6.3.4.13), encoded by WP_044391436.1.
- H2O + IMP + NAD+ => H+ + NADH + Xanthosine 5'-phosphate in the cytosol. IMP dehydrogenase (EC 1.1.1.205), encoded by WP_044391546.1 or WP_044392082.1.
- ATP + L-Glutamine + H2O + Xanthosine 5'-phosphate => AMP + L-Glutamate + GMP + 2 H+ + Diphosphate in the cytosol. GMP synthase (EC 6.3.5.2), encoded by WP_044391403.1.
- DATP + GMP <=> DADP + GDP in the cytosol. Guanylate kinase  GMPdATP (EC 2.7.4.8), encoded by WP_044394342.1.
- H+ + Orotidine 5'-phosphate => CO2 + UMP in the cytosol. Orotidine-5'-phosphate decarboxylase (EC 4.1.1.23), encoded by WP_044395439.1.
- 5-amino-1-(5-phospho-D-ribosyl)imidazole-4-carboxylate + L-Aspartate + ATP => (S)-2-[5-Amino-1-(5-phospho-D-ribosyl)imidazole-4-carboxamido]succinate + ADP + H+ + Phosphate in the cytosol. Phosphoribosylaminoimidazolesuccinocarboxamide synthase (EC 6.3.2.6), encoded by WP_044391427.1.

Subsystem: Purine and Pyrimidine Biosynthesis